Glycerolipid metabolism in Microbacterium maritypicum MF109
Subsystem of EMBL GEMs Microbacterium maritypicum MF109, a genome-scale metabolic model of Microbacterium maritypicum MF109. It holds 3 reactions and 6 genes.
The model file names no subsystems; reactions are grouped by the subsystem or pathway that their identifiers have in BiGG, VMH, KEGG or MetaCyc, so a group may be only a fragment of its pathway.

reaction | equation | compartment | EC | gene rule | PMID
Alcohol dehydrogenase  glycerol  NADP | D-Glyceraldehyde + H+ + NADPH => Glycerol + NADP+ | cytosol | 1.1.1.72 | WP_021199378.1 or WP_084487343.1 | -
Dihydroxyacetone kinase | ATP + Dihydroxyacetone => ADP + Dihydroxyacetone phosphate + H+ | cytosol | 2.7.1.29 | WP_021199201.1 or WP_021200458.1 | -
D-Glyceraldehyde dehydrogenase | D-Glyceraldehyde + H2O + NAD+ => (R)-Glycerate + 2 H+ + NADH | cytosol | 1.2.1.3 | WP_021198827.1 or WP_021201420.1 | -